S-adenosyl-L-methionine biosynthesis in Thermotalea metallivorans

Class: Amino-acid biosynthesis. Proteins placed by automatic annotation (unreviewed entries).

Sub-pathway: S-adenosyl-L-methionine from L-methionine
Step 1 of 1: methionine adenosyltransferase (EC 2.5.1.6). Genes: metK_2 (AN619_22960, A0A140L1Z3), metK_1 (AN619_12790, A0A140L6Z6)
  L-methionine + ATP + H2O = S-adenosyl-L-methionine + phosphate + diphosphate [RHEA:21080]
